# Phytohormone action > brassinosteroid > perception and signal transduction > protein kinase (BIN2)

Organism: Davidia involucrata
Source: MapMan bin assignment (PLAZA 5.0)

Genes assigned to this bin (2):
- Dinv12768
- Dinv32352

Identifier: 11.3.2.3
Parent bin: Phytohormone action > brassinosteroid > perception and signal transduction
